LPS lipid A biosynthesis in Saccharococcus thermophilus

Class: Bacterial outer membrane biogenesis. Proteins placed by automatic annotation (unreviewed entries).

Member: UDP-N-acetylglucosamine diphosphorylase (EC 2.7.7.23); glucosamine-1-phosphate N-acetyltransferase (EC 2.3.1.157). Genes: glmU (BDD39_000180, A0A846MCA1)
  N-acetyl-alpha-D-glucosamine 1-phosphate + UTP + H(+) = UDP-N-acetyl-alpha-D-glucosamine + diphosphate [RHEA:13509]
  alpha-D-glucosamine 1-phosphate + acetyl-CoA = N-acetyl-alpha-D-glucosamine 1-phosphate + CoA + H(+) [RHEA:13725]
